L-methionine biosynthesis via de novo pathway in Tessaracoccus oleiagri

Class: Amino-acid biosynthesis. Proteins placed by automatic annotation (unreviewed entries).

Sub-pathway: L-homoserine from L-aspartate
Step 1 of 3: aspartate kinase (EC 2.7.2.4). Genes: SAMN04488242_0779 (A0A1G9I7S4)
  L-aspartate + ATP = 4-phospho-L-aspartate + ADP [RHEA:23776]
Step 2 of 3: aspartate-semialdehyde dehydrogenase (EC 1.2.1.11). Genes: asd (SAMN04488242_2788, A0A1G9MWB7)
  L-aspartate 4-semialdehyde + phosphate + NADP(+) = 4-phospho-L-aspartate + NADPH + H(+) [RHEA:24284]
Step 3 of 3: homoserine dehydrogenase (EC 1.1.1.3). Genes: SAMN04488242_2416 (A0A1G9LZ13)
  L-homoserine + NAD(+) = L-aspartate 4-semialdehyde + NADH + H(+) [RHEA:15757]
  L-homoserine + NADP(+) = L-aspartate 4-semialdehyde + NADPH + H(+) [RHEA:15761]

Sub-pathway: L-methionine from L-homocysteine (MetH route)
Step 1 of 1: methionine synthase (EC 2.1.1.13). Genes: SAMN04488242_2547 (A0A1G9MCH8)
  (6S)-5-methyl-5,6,7,8-tetrahydrofolate + L-homocysteine = (6S)-5,6,7,8-tetrahydrofolate + L-methionine [RHEA:11172]

Sub-pathway: O-succinyl-L-homoserine from L-homoserine
Step 1 of 1: homoserine O-succinyltransferase (EC 2.3.1.46). Genes: metXS (SAMN04488242_2614, A0A1G9MGW5)
  L-homoserine + succinyl-CoA = O-succinyl-L-homoserine + CoA [RHEA:22008]
